Organism: Homo sapiens

Predicted complexes listed under this subunit:
1. MTA2, [this subunit], HDAC2 [hu.MAP2]
2. CDH1, CTNNB1, CSNK2A1, [this subunit] [CFinder, Compleat]
3. KDM1A, [this subunit], GSE1, HMG20B, RCOR3, RCOR1 [hu.MAP]
4. HDAC3, HSPA4, RELA, [this subunit], BRMS1 [CFinder, Compleat]
5. FOXG1, TLE3, KLF1, [this subunit], HES1 [Compleat, NetworkBlast]
6. FOXG1, RUNX1, TLE3, [this subunit], HES1 [Compleat, NetworkBlast]
7. [this subunit], PWWP2B, CCDC71, PHF21B, SFMBT1, CASP8AP2 [hu.MAP3]
8. [this subunit], BRMS1L, SUDS3, BRMS1, ING1 [Compleat, NetworkBlast]
9. SP1, SFPQ, CSNK2A1, RELA, [this subunit], SIN3A [CFinder, Compleat]
10. FOSL1, [this subunit], PPA1, CIRSR, HMG20A [Compleat, NetworkBlast]
11. FOXG1, TLE3, NFX1, [this subunit], HES1, HES6 [Compleat, NetworkBlast]
12. JUND, FOSB, FOXG1, TLE3, [this subunit], HES1 [Compleat, NetworkBlast]
13. FOXG1, TLE3, KLF1, [this subunit], HES1, GCM1 [Compleat, NetworkBlast]
14. FOXG1, RUNX1, TLE3, [this subunit], RUNX2, CBFB [Compleat, NetworkBlast]
15. CPA1, [this subunit], BRMS1L, BRMS1, MED4, ING1 [Compleat, NetworkBlast]
16. KDM1A, TP53, SUMO2, MTA1, [this subunit], HDAC2, SIN3A [CFinder, Compleat]
17. RAD1, HUS1, PCNA, RFC4, RFC1, [this subunit], RAD9A [Compleat, NetworkBlast]
18. FOXG1, RUNX1, TLE3, [this subunit], RUNX2, CBFB, HES1 [Compleat, NetworkBlast]
19. MT1G, [this subunit], BRMS1L, GCC1, SUDS3, BRMS1, ING1 [Compleat, NetworkBlast]
20. MT1G, [this subunit], BRMS1L, SUDS3, GLOD4, BRMS1, ING1 [Compleat, NetworkBlast]
21. TP73, [this subunit], BRMS1L, PFDN5, SENP7, BRMS1, ING1 [Compleat, NetworkBlast]
22. KDM1A, ZBTB7A, [this subunit], UBE3B, RERE, RCOR1, NR2E1 [Compleat, NetworkBlast]
23. TP73, [this subunit], BRMS1L, RANBP9, SENP7, BRMS1, ING1 [Compleat, NetworkBlast]
24. BUB1, KDM5A, NAP1L1, [this subunit], EMSY, PHF12, MORF4L1 [Compleat, NetworkBlast]
25. BUB1, KDM5C, NAP1L1, [this subunit], EMSY, PHF12, MORF4L1 [Compleat, NetworkBlast]
26. KDM1A, DDX5, MTA1, [this subunit], SNAI3, MTA3, RCOR3, MBD2 [Compleat, NetworkBlast]
27. SNAI2, KDM1A, DDX5, MTA1, [this subunit], MTA3, RCOR3, MBD2 [Compleat, NetworkBlast]
28. AXIN1, CTNNB1, ANP32A, CSNK1A1, GSK3B, [this subunit], E4F1 [Compleat, NetworkBlast]
29. KDM1A, FOSL1, MTA1, [this subunit], MTA3, HMG20A, RCOR3, MBD2 [Compleat, NetworkBlast]
30. CDK2AP1, KDM1A, MTA1, [this subunit], MTA3, RHOF, RCOR3, MBD2 [Compleat, NetworkBlast]
31. KDM1A, CTBP1, [this subunit], RHOF, RCOR3, RERE, RCOR1, NR2E1 [Compleat, NetworkBlast]
32. KDM1A, MTA2, MBD3, RBBP4, [this subunit], CHD4, GATAD2A, HDAC2, ZNF219, MBD2 [hu.MAP2]
33. CDK2AP1, KDM1A, MTA1, [this subunit], MTA3, RCOR3, MBD2, RCOR1 [Compleat, NetworkBlast]
34. KDM1A, CTBP1, [this subunit], BCL6B, RCOR3, RERE, RCOR1, NR2E1 [Compleat, NetworkBlast]
35. KDM1A, ZBTB7A, SUMO2, [this subunit], RCOR3, RERE, RCOR1, NR2E1 [Compleat, NetworkBlast]
36. ZNF207, BUB1, BUB3, KDM5C, [this subunit], EMSY, PHF12, C1GALT1 [Compleat, NetworkBlast]
37. KDM1A, [this subunit], BCL6B, RCOR3, RERE, RCOR1, PLAGL1, NR2E1 [Compleat, NetworkBlast]
38. KDM1A, JUND, BCL6, FOSB, MTA1, [this subunit], MTA3, RCOR3, MBD2 [Compleat, NetworkBlast]
39. CDK2AP1, KDM1A, MTA1, [this subunit], GATAD2B, MTA3, RCOR3, MBD2 [Compleat, NetworkBlast]
40. MTA2, MBD3, RBBP4, CHD3, [this subunit], CHD4, SUZ12, RBBP7, GATAD2A, HDAC2 [Havugimana2012]
41. KDM1A, NR2F2, SUMO2, [this subunit], MNT, RCOR3, RERE, RCOR1, NR2E1 [Compleat, NetworkBlast]
42. SNAI2, KDM1A, DDX5, CTBP1, [this subunit], RCOR3, RERE, RCOR1, NR2E1 [Compleat, NetworkBlast]
43. KDM1A, DDX5, CTBP1, [this subunit], SNAI3, RCOR3, RERE, RCOR1, NR2E1 [Compleat, NetworkBlast]
44. BUB1, VDR, KDM5A, NAP1L1, CTBP1, [this subunit], EMSY, PHF12, MORF4L1 [Compleat, NetworkBlast]
45. ZNF207, BUB1, BUB3, KDM5C, NAP1L1, [this subunit], EMSY, PHF12, MORF4L1 [Compleat, NetworkBlast]
46. KDM1A, JUND, BCL6, FOSB, MAPK10, MTA1, [this subunit], MTA3, RCOR3, MBD2 [Compleat, NetworkBlast]
47. BUB1, KDM5A, NAP1L1, [this subunit], H2AZ2, EMSY, MIER1, PHF12, DMAP1, MORF4L1 [Compleat, NetworkBlast]
48. TCP1, CCT6A, GATA4, CCT5, CCT8, IGBP1, CCT2, TLE3, STRN3, [this subunit], PPP2R2D, CCT7, PAPOLG [Compleat, NetworkBlast]
49. BTAF1, OGT, SAP30, ARID4A, [this subunit], ARID4B, BRMS1L, KMT2E, HDAC2, DCAF5, PHF12, SIN3A, ING2, BRMS1, ING1 [Compleat, NetworkBlast]
50. SIN3B, SAP30, ARID4A, HDAC4, [this subunit], BRMS1L, HDAC7, HDAC2, SIN3A, ING2, IKZF4, BRMS1, ING1, IKZF2, HDAC5 [Compleat, NetworkBlast]
51. ARID4A, [this subunit], KLF9, ARID4B, BRMS1L, ZFP1, KMT2E, HDAC2, DCAF5, SIN3A, SKIC8, ING2, BRMS1, TCF7L2, ING1 [Compleat, NetworkBlast]
52. SIN3B, SAP30, ARID4A, [this subunit], CHD4, ARID4B, BRMS1L, HDAC2, PHF12, SIN3A, ING2, IKZF4, BRMS1, ING1, IKZF2 [Compleat, NetworkBlast]
53. OGT, ARID4A, CSNK2A1, [this subunit], KLF9, BRMS1L, ZFP1, KMT2E, HDAC2, DCAF5, SIN3A, SKIC8, BRMS1, TCF7L2, ING1 [Compleat, NetworkBlast]
54. SAP30, ARID4A, HSPA4, FOXG1, RBBP4, [this subunit], RBBP7, ARID4B, BRMS1L, HDAC2, PHF12, SIN3A, ING2, BRMS1, ING1 [Compleat, NetworkBlast]
55. SIN3B, ARID4A, FOXA1, HDAC4, [this subunit], BRMS1L, HDAC7, HDAC2, SIN3A, FOXP3, IKZF4, BRMS1, ING1, IKZF2, HDAC5 [Compleat, NetworkBlast]
56. HDAC3, GATA1, GATA2, ARID4A, HDAC4, ZBTB16, [this subunit], BRMS1L, HDAC7, HDAC2, SIN3A, BRMS1, ING1, HDAC9, HDAC5 [Compleat, NetworkBlast]
57. SIN3B, SAP30, ARID4A, TLE3, [this subunit], MORF4L2, BRMS1L, HDAC2, PHF12, SIN3A, ING2, BRMS1, MORF4L1, ING1, HDAC9 [Compleat, NetworkBlast]
58. SAP30, ARID4A, FOXA1, RBBP4, [this subunit], RBBP7, ARID4B, BRMS1L, HDAC2, PHF12, SIN3A, ING2, BRMS1, ONECUT1, ING1 [Compleat, NetworkBlast]
59. HDAC3, TBL1X, NCOR1, SAP30, ARID4A, [this subunit], BRMS1L, HDAC2, CORO2A, SIN3A, TBL1XR1, ING2, BRMS1, ING1, NCOR2 [Compleat, NetworkBlast]
60. SIN3B, SAP30, ARID4A, ZBTB16, [this subunit], MORF4L2, ARID4B, BRMS1L, HDAC2, PHF12, SIN3A, ING2, BRMS1, ING1, COQ6 [Compleat, NetworkBlast]
61. RFXANK, HDAC3, SIN3B, DNAJB5, HDAC4, ZBTB16, [this subunit], HDAC7, HDAC2, SIN3A, FOXP3, IKZF4, IKZF2, HDAC9, HDAC5 [Compleat, NetworkBlast]
62. SIN3B, ARID4A, KDM5A, SUMO2, [this subunit], MORF4L2, BRMS1L, HDAC2, PHF12, SIN3A, FOXC2, ING2, BRMS1, MORF4L1, KDM5B [Compleat, NetworkBlast]
63. [this subunit], GSE1, MIDEAS, CCDC71, MIER2, HDAC2, PHF21A, PHF21B, PWWP2A, TRERF1, PHF12, DNTTIP1, HMG20B, BAHCC1, RERE, SFMBT1, CASP8AP2 [hu.MAP3]
64. KDM5A, [this subunit], GSE1, MIDEAS, EMSY, CCDC71, GATAD1, RREB1, PHF21A, PHF21B, PWWP2A, TRERF1, PHF12, DNTTIP1, RERE, SFMBT1, RCOR1, CASP8AP2 [hu.MAP3]
65. KDM5A, [this subunit], ZMYM3, GSE1, ZMYM4, MIDEAS, EMSY, CCDC71, RCOR2, GATAD1, RREB1, PHF21A, PHF21B, PWWP2A, TRERF1, PHF12, ZSCAN5A, DNTTIP1, ADNP, EHMT1, HMG20B, RCOR3, RERE, ZMYM2, SFMBT1, RCOR1, CASP8AP2 [hu.MAP3]
66. KDM1A, ZNF217, E2F6, EEF1AKMT4-ECE2, [this subunit], ZMYM3, GSE1, ZMYM4, MIDEAS, CCDC71, RCOR2, MIER2, RREB1, HDAC2, PHF21A, PHF21B, PWWP2A, TRERF1, PHF12, ZSCAN5A, DNTTIP1, ADNP, EHMT1, HMG20B, BAHCC1, RCOR3, RERE, ZMYM2, SFMBT1, RCOR1, CASP8AP2, TCF19 [hu.MAP3]
67. TERT, TNRC18, KDM1A, SIN3B, ZNF217, SAP30, PDGFRB, ARID4A, KDM5A, FOXK1, FOXK2, [this subunit], ZMYM3, GSE1, RBBP7, ARID4B, BRMS1L, PWWP2B, MIDEAS, EMSY, TGIF2LX, CCDC71, RCOR2, GATAD1, RREB1, HDAC2, PHF21A, PWWP2A, TRERF1, PHF12, SIN3A, ZSCAN5A, TGIF2, SAP130, DNTTIP1, ING2, SUDS3, SAP30L, BRMS1, SINHCAF, HMG20B, BAHCC1, RCOR3, RERE, ZMYM2, ING1, RCOR1, CASP8AP2 [hu.MAP3]
68. TERT, TNRC18, KDM1A, SIN3B, ZNF217, SAP30, PDGFRB, ARID4A, KDM5A, FOXK1, FOXK2, [this subunit], ZMYM3, GSE1, RBBP7, ARID4B, BRMS1L, PWWP2B, MIDEAS, EMSY, TGIF2LX, CCDC71, RCOR2, GATAD1, ZNF516, RREB1, HDAC2, PHF21A, PWWP2A, TRERF1, PHF12, SIN3A, ZSCAN5A, TGIF2, SAP130, DNTTIP1, ING2, SUDS3, SAP30L, BRMS1, SINHCAF, HMG20B, BAHCC1, RCOR3, RERE, ZMYM2, ING1, RCOR1, CASP8AP2 [hu.MAP3]
69. EPOP, CDK2AP1, HAT1, TNRC18, PHF1, KDM1A, SIN3B, ZNF217, SAP30, EED, MTA2, MBD3, SMARCA1, ARID4A, KDM5A, TCF7, CTBP2, FOXK1, FOXK2, MXD1, RBBP4, BPTF, CHD3, MTA1, [this subunit], NPAT, GSE1, CHD4, SHPRH, SUZ12, EZH2, RBBP7, SKIDA1, ZNF423, ARID4B, BRMS1L, PHF19, PWWP2B, AEBP2, ZNF704, EMSY, GATAD2A, TGIF2LX, CCDC71, RCOR2, ZBTB2, MBD3L2, CHD5, ZNF296, GATAD1, MBD3L1, GATAD2B, ZNF592, ZNF516, RREB1, HDAC2, EZH1, JARID2, PHF21A, PHF21B, LCOR, ZNF521, ZNF512B, PWWP2A, TRERF1, PHF12, SIN3A, MTA3, SALL3, BCL11B, TGIF2, SAP130, ING2, BCL11A, SUDS3, EHMT1, SAP30L, BRMS1, SINHCAF, SALL1, HMG20B, BAHCC1, RCOR3, RERE, ZNF219, MBD2, DKK2, ZMYM2, TRPS1, SFMBT1, ZNF639, SALL4, ING1, RCOR1, CASP8AP2, MTF2 [hu.MAP3]

Subunit: HDAC1